Organism: Pantoea alhagi. Proteins placed by automatic annotation (unreviewed entries).

Sub-pathway: 2-dehydro-3-deoxy-D-gluconate from pectin
Step 4 of 5: 5-dehydro-4-deoxy-D-glucuronate isomerase (EC 5.3.1.17). Genes: kduI (B1H58_18340, A0A1W6B9P4)
  5-dehydro-4-deoxy-D-glucuronate = 3-deoxy-D-glycero-2,5-hexodiulosonate [RHEA:23896]

Pathway: pectin degradation (glycan metabolism) in Pantoea alhagi.
